Phenylalanine biosynthesis I

Organism: Nicotiana attenuata
Source: Plant Reactome R-NAT-1119389; GO: obsolete L-phenylalanine biosynthetic process from chorismate via phenylpyruvate (GO:0033585)

Inferred computationally, by protein orthology, from the curated rice pathway; names of forms and residue numbers follow that pathway's proteins.

Part of: Amino acid biosynthesis

Steps in order:

(1) chorismate mutase
CRSM [plastid stroma] => prephenate [cytosol]
Enzyme or catalyst: chorismate mutase [cytosol], chorismate mutase activity (EC 5.4.99.5)
Where:
  CRSM = chorismic acid
  prephenate = prephenic acid
  chorismate mutase = any of CM2, LOC109212745
Followed by: step 2

(2) prephenate dehydratase
prephenate => phenylpyruvate + H2O + CO2
Takes place in: cytosol
Enzyme or catalyst: prephenate dehydratase, prephenate dehydratase activity (EC 4.2.1.51)
Where:
  phenylpyruvate = keto-phenylpyruvic acid
  prephenate dehydratase = any of ADT1, ADT2
Followed by: step 3

(3) aromatic amino acid transferase
phenylpyruvate + L-Glu => L-Phe + 2OG
Takes place in: cytosol
Enzyme or catalyst: Homologues of aminotransferase / tyrosine transaminase, aromatic-amino-acid:2-oxoglutarate transaminase activity (EC 2.6.1.57)
Where:
  L-Glu = L-glutamate(1-)
  L-Phe = L-phenylalanine zwitterion
  2OG = 2-oxoglutarate(2-)
  Homologues of aminotransferase / tyrosine transaminase = any of LOC109223541, LOC109221888, LOC109230869, TAT_1, LOC109240631, TAT_3, TAT_0
Leads on, in another pathway, to: Phenylalanine ammonia-lyase (in Phenylpropanoid biosynthesis, initial reactions)

Participating genes (11): ADT1, ADT2, CM2, LOC109212745, LOC109221888, LOC109223541, LOC109230869, LOC109240631, TAT_0, TAT_1, TAT_3